MapMan bin: Lipid metabolism > lipid degradation > fatty acid degradation > alternative beta-oxidation > monofunctionial hydroxyacyl-CoA dehydrogenase
Species: Amborella trichopoda
Database: MapMan bin assignment (PLAZA 5.0)
Identifier: 5.7.3.3.2
Parent bin: Lipid metabolism > lipid degradation > fatty acid degradation > alternative beta-oxidation

Genes assigned to this bin (1):
- ATR0693G241
